Irinotecan pathway
Organism: Bos taurus. WikiPathways WP229.
This pathway was inferred from Homo sapiens pathway WP229.gpml (WP229_r142439) with a 92.0% conversion rate.
Classified as: enterocyte; irinotecan drug pathway; diarrhea; neutropenia; hepatocyte; cancer

This pathway shows the biotransformation of the chemotherapy prodrug irinotecan to form the active metabolite SN-38, an inhibitor of DNA topoisomerase I. SN-38 is primarily metabolized to the inactive SN-38 glucuronide by UGT1A1, the isoform catalyzing bilirubin glucuronidation. Irinotecan is used in the treatment of metastatic colorectal cancer, small cell lung cancer and several other solid tumors. There is large interpatient variability in response to irinotecan, as well as severe side effects such as diarrhea and neutropenia, which might be explained in part by genetic variation in the metabolic enzymes and transporters depicted here. Well-known variants to effect this pathway are the promoter polymorphic repeat in UGT1A1 (UGT1A1*28) and the 1236C>T polymorphism in ABCB1. While UGT1A1*28 genotype has been associated with toxicity, further evidence is needed to describe the roles of ABCB1 variants in toxicity.

Source: PharmGkb.

Proteins on this pathway have targeted assays available via the CPTAC Assay Portal.

How the pathway is wired:
- Irinotecan => SN-38 (catalysed by (BCHE, CES2, BREH1); PMID 10197614)
- Irinotecan is linked to Irinotecan
- SN-38 -> Neutropenia
- SN-38 is linked to SN-38 (catalysed by SLCO1B3 (SLCO1B2); PMID 15608127)
- SN-38 is linked to SN-38 (catalysed by ABCC1; PMID 10220571)
- SN-38 => SN-38G (catalysed by (UGT1A9, UGT1A6 (UGT1A1)); PMID 11990381, 12181437, 12730278, 9466980)
- SN-38 is linked to SN-38 (catalysed by (ABCC1, ABCC2, ABCG2); PMID 12810652)
- SN-38G is linked to SN-38G (catalysed by ABCC2)
- SN-38G => SN-38
- SN-38 => SN-38G (catalysed by (UGT1A10, UGT1A6 (UGT1A1)); PMID 12893990)
- SN-38 -> Diarrhea
- Irinotecan => M4 (catalysed by CYP3A4 (CYP3A76); PMID 10815927, 11602529)
- Irinotecan => APC (catalysed by CYP3A4 (CYP3A76); PMID 10815927, 11602529)
- Irinotecan -> NPC (catalysed by CYP3A4 (CYP3A76); PMID 10815927, 11602529)
- Irinotecan => SN-38 (catalysed by (CES2, BREH1); PMID 12960109)
- Irinotecan is linked to Irinotecan (catalysed by (ABCC2, ABCC1); PMID 14646693)
- NPC -> SN-38 (catalysed by (BREH1, CES2))

Members (9): ABCC2, CES2, BREH1, CYP3A76, BCHE, ABCC1, UGT1A1, ABCG2, SLCO1B2

Compounds: SN-38G, Irinotecan, SN-38, NPC, APC, M4

Diagram labels: Model human liver cell showing blood, bile and intestinal compartments, indicating tissue involvement of genes in the irinotecan pathway; Liver cell; Intestine
Notes on components:
- NPC: AKA 7-ethyl-10-(4-amino-1-piperidino) carbonyloxycamptothecin (NPC)]
- M4: molecular weight, 558
References:
- Sai K et al. (2003) Haplotype analysis of ABCB1/MDR1 blocks in a Japanese population reveals genotype-dependent renal clearance of irinotecan. Pharmacogenetics. PMID 14646693
- Jinno H et al. (2003) Functional characterization of human UDP-glucuronosyltransferase 1A9 variant, D256N, found in Japanese cancer patients. J Pharmacol Exp Ther. PMID 12730278
- Santos A et al. (2000) Metabolism of irinotecan (CPT-11) by CYP3A4 and CYP3A5 in humans. Clin Cancer Res. PMID 10815927
- Chen ZS et al. (1999) ATP-Dependent efflux of CPT-11 and SN-38 by the multidrug resistance protein (MRP) and its inhibition by PAK-104P. Mol Pharmacol. PMID 10220571
- Gagné JF et al. (2002) Common human UGT1A polymorphisms and the altered metabolism of irinotecan active metabolite 7-ethyl-10-hydroxycamptothecin (SN-38). Mol Pharmacol. PMID 12181437
- Sai K et al. (2001) A new metabolite of irinotecan in which formation is mediated by human hepatic cytochrome P-450 3A4. Drug Metab Dispos. PMID 11602529
- Rajendra R et al. (2003) Differential effects of the breast cancer resistance protein on the cellular accumulation and cytotoxicity of 9-aminocamptothecin and 9-nitrocamptothecin. Cancer Res. PMID 12810652
- Nozawa T et al. (2005) Role of organic anion transporter OATP1B1 (OATP-C) in hepatic uptake of irinotecan and its active metabolite, 7-ethyl-10-hydroxycamptothecin: in vitro evidence and effect of single nucleotide polymorphisms. Drug Metab Dispos. PMID 15608127
- Desai AA et al. (2003) UGT pharmacogenomics: implications for cancer risk and cancer therapeutics. Pharmacogenetics. PMID 12893990
- Iyer L et al. (1998) Genetic predisposition to the metabolism of irinotecan (CPT-11). Role of uridine diphosphate glucuronosyltransferase isoform 1A1 in the glucuronidation of its active metabolite (SN-38) in human liver microsomes. J Clin Invest. PMID 9466980
- Morton CL et al. (1999) The anticancer prodrug CPT-11 is a potent inhibitor of acetylcholinesterase but is rapidly catalyzed to SN-38 by butyrylcholinesterase. Cancer Res. PMID 10197614
- Iyer L et al. (2002) UGT1A1*28 polymorphism as a determinant of irinotecan disposition and toxicity. Pharmacogenomics J. PMID 11990381
- Mathijssen RH et al. (2003) Irinotecan pathway genotype analysis to predict pharmacokinetics. Clin Cancer Res. PMID 12960109